A KEGG organism pathway
Organism: Desulfofarcimen acetoxidans (Prokaryotes > Bacteria > Clostridia > Desulfofarcimen)
Derived from the reference map by orthology, which does not show that the pathway is active here.

## Reaction sequence 1
(1) alpha-D-Glucose => alpha-D-Glucose 6-phosphate. ATP + alpha-D-Glucose <=> ADP + alpha-D-Glucose 6-phosphate (R01786, EC 2.7.1.1). Catalysed by hexokinase: Dtox_3946.
(2) alpha-D-Glucose 6-phosphate <=> D-Fructose 6-phosphate (R13199, EC 5.3.1.9). Catalysed by glucose-6-phosphate isomerase: Dtox_3950; glucose/mannose-6-phosphate isomerase: Dtox_3943.
(3) D-Fructose 6-phosphate => D-Fructose 1,6-bisphosphate. ATP + D-Fructose 6-phosphate <=> ADP + D-Fructose 1,6-bisphosphate (R00756, EC 2.7.1.11). Catalysed by 6-phosphofructokinase 1: Dtox_0814; ATP-dependent phosphofructokinase / diphosphate-dependent phosphofructokinase: Dtox_2143.
(4) D-Fructose 1,6-bisphosphate <=> Glycerone phosphate + D-Glyceraldehyde 3-phosphate (R01068, EC 4.1.2.13). Catalysed by fructose-bisphosphate aldolase, class II: Dtox_0057.
(5) Glycerone phosphate <=> D-Glyceraldehyde 3-phosphate. D-Glyceraldehyde 3-phosphate <=> Glycerone phosphate (R01015, EC 5.3.1.1). Catalysed by triosephosphate isomerase (TIM): Dtox_3935.
(6) D-Glyceraldehyde 3-phosphate <=> 3-Phospho-D-glyceroyl phosphate. D-Glyceraldehyde 3-phosphate + Orthophosphate + NAD+ <=> 3-Phospho-D-glyceroyl phosphate + NADH + H+ (R01061, EC 1.2.1.12). Catalysed by glyceraldehyde 3-phosphate dehydrogenase (phosphorylating): Dtox_1286, Dtox_3937.
(7) 3-Phospho-D-glyceroyl phosphate <=> 3-Phospho-D-glycerate. ATP + 3-Phospho-D-glycerate <=> ADP + 3-Phospho-D-glyceroyl phosphate (R01512, EC 2.7.2.3). Catalysed by phosphoglycerate kinase: Dtox_3936.
(8) 3-Phospho-D-glycerate <=> 2-Phospho-D-glycerate. 2-Phospho-D-glycerate <=> 3-Phospho-D-glycerate (R01518, EC 5.4.2.12). Catalysed by 2,3-bisphosphoglycerate-independent phosphoglycerate mutase: Dtox_3934; 2,3-bisphosphoglycerate-independent phosphoglycerate mutase: Dtox_1375.
(9) 2-Phospho-D-glycerate <=> Phosphoenolpyruvate. 2-Phospho-D-glycerate <=> Phosphoenolpyruvate + H2O (R00658, EC 4.2.1.11). Catalysed by enolase 1/2/3: Dtox_2195, Dtox_3933.
(10) Phosphoenolpyruvate => Pyruvate. ATP + Pyruvate <=> ADP + Phosphoenolpyruvate (R00200, EC 2.7.1.40). Catalysed by pyruvate kinase: Dtox_0815.

## Further reactions
D-Fructose 1,6-bisphosphate => D-Fructose 6-phosphate. D-Fructose 1,6-bisphosphate + H2O <=> D-Fructose 6-phosphate + Orthophosphate (R00762, EC 3.1.3.11). Catalysed by fructose-1,6-bisphosphatase II: Dtox_1793.
Pyruvate <=> Acetyl-CoA. 2 Reduced ferredoxin + Acetyl-CoA + CO2 + 2 H+ <=> 2 Oxidized ferredoxin + Pyruvate + CoA (R01196, EC 1.2.7.1). Catalysed by pyruvate-ferredoxin/flavodoxin oxidoreductase: Dtox_0088, Dtox_0096.
beta-D-Glucose => beta-D-Glucose 6-phosphate. ATP + beta-D-Glucose <=> ADP + beta-D-Glucose 6-phosphate (R01600, EC 2.7.1.1). Catalysed by hexokinase: Dtox_3946.
alpha-D-Glucose 6-phosphate <=> beta-D-Glucose 6-phosphate (R02739, EC 5.3.1.9). Catalysed by glucose-6-phosphate isomerase: Dtox_3950; glucose/mannose-6-phosphate isomerase: Dtox_3943.
alpha-D-Glucose 6-phosphate <=> beta-D-Fructose 6-phosphate (R02740, EC 5.3.1.9). Catalysed by glucose-6-phosphate isomerase: Dtox_3950; glucose/mannose-6-phosphate isomerase: Dtox_3943.
D-Fructose 6-phosphate <=> D-Fructose 1,6-bisphosphate. Diphosphate + D-Fructose 6-phosphate <=> Orthophosphate + D-Fructose 1,6-bisphosphate (R00764, EC 2.7.1.90). Catalysed by ATP-dependent phosphofructokinase / diphosphate-dependent phosphofructokinase: Dtox_2143.
Pyruvate <=> Phosphoenolpyruvate. ATP + Pyruvate + Orthophosphate <=> AMP + Phosphoenolpyruvate + Diphosphate (R00206, EC 2.7.9.1). Catalysed by pyruvate, orthophosphate dikinase: Dtox_3044.
Ethanol <=> Acetaldehyde. Ethanol + NAD+ <=> Acetaldehyde + NADH + H+ (R00754, EC 1.1.1.1). Catalysed by acetaldehyde dehydrogenase / alcohol dehydrogenase: Dtox_1709; alcohol dehydrogenase: Dtox_2962.

## Compounds on the reference map, across all species
Pyruvate; Acetyl-CoA; D-Glucose; Acetate; Oxaloacetate; Thiamin diphosphate; Phosphoenolpyruvate; Acetaldehyde; D-Fructose 6-phosphate; D-Glucose 1-phosphate; Glycerone phosphate; D-Glyceraldehyde 3-phosphate; (S)-Lactate; 3-Phospho-D-glycerate; beta-D-Glucose; 3-Phospho-D-glyceroyl phosphate; alpha-D-Glucose; D-Fructose 1,6-bisphosphate; Ethanol; 2-Phospho-D-glycerate; alpha-D-Glucose 6-phosphate; 2,3-Bisphospho-D-glycerate; beta-D-Glucose 6-phosphate; Salicin; 2-(alpha-Hydroxyethyl)thiamine diphosphate; Arbutin; Arbutin 6-phosphate; Salicin 6-phosphate; Enzyme N6-(lipoyl)lysine; Enzyme N6-(dihydrolipoyl)lysine; [Dihydrolipoyllysine-residue acetyltransferase] S-acetyldihydrolipoyllysine

Name of this pathway: Glycolysis / Gluconeogenesis - Desulfofarcimen acetoxidans
KEGG pathway dae00010
Class: Metabolism > Carbohydrate metabolism

Glycolysis is the process of converting glucose into pyruvate and generating small amounts of ATP (energy) and NADH (reducing power). It is a central pathway that produces important precursor metabolites: six-carbon compounds of glucose-6P and fructose-6P and three-carbon compounds of glycerone-P, glyceraldehyde-3P, glycerate-3P, phosphoenolpyruvate, and pyruvate. Acetyl-CoA, another important precursor metabolite, is produced by oxidative decarboxylation of pyruvate. When the enzyme genes of this pathway are examined in completely sequenced genomes, the reaction steps of three-carbon compounds from glycerone-P to pyruvate form a conserved core module, which is found in almost all organisms and which sometimes contains operon structures in bacterial genomes. Gluconeogenesis is a synthesis pathway of glucose from noncarbohydrate precursors. It is essentially a reversal of glycolysis with minor variations of alternative paths.

## Modules complete in this genome
Glycolysis, core module involving three-carbon compounds (M00002)
Glycolysis (Embden-Meyerhof pathway), glucose => pyruvate (M00001)
Pyruvate oxidation, pyruvate => acetyl-CoA (M00307)

## Related pathways
Citrate cycle (TCA cycle); Pentose phosphate pathway; Starch and sucrose metabolism; Pyruvate metabolism; Propanoate metabolism; Carbon fixation by Calvin cycle
